# Limonene and pinene degradation - Rhizobium anhuiense bv. trifolii
KEGG pathway raw00903
Organism: Rhizobium anhuiense bv. trifolii (Prokaryotes > Bacteria > Alphaproteobacteria > Rhizobium)
Derived from the reference map by orthology, which does not show that the pathway is active here.
Class: Metabolism > Metabolism of terpenoids and polyketides

[Reactions]
  Perillyl aldehyde => Perillic acid. Perillyl aldehyde + H2O + NAD+ <=> Perillic acid + NADH + H+ (R06366, EC 1.2.1.3). Catalysed by aldehyde dehydrogenase (NAD+): NE851_02025, NE851_07990, NE851_22615, NE851_34235.
  Limonene-1,2-epoxide => Limonene-1,2-diol. Limonene-1,2-epoxide + H2O <=> Limonene-1,2-diol (R05784, EC 3.3.2.8). Catalysed by limonene-1,2-epoxide hydrolase: NE851_15470.
  (4S)-Limonene-1,2-epoxide => (1R,2R,4S)-Limonene-1,2-diol. (4S)-Limonene-1,2-epoxide + H2O <=> (1R,2R,4S)-Limonene-1,2-diol (R09387, EC 3.3.2.8). Catalysed by limonene-1,2-epoxide hydrolase: NE851_15470.
